A KEGG organism pathway
Organism: Acropora digitifera (stony coral) (Eukaryotes > Animals > other Eumetazoa > Cnidarians)
The steps and any description are KEGG's general ones. This genome's genes are matched to them by orthology.

Genes:
107346955: protein patched homolog 1-like [K12385]
107328171: netrin receptor DCC-like [K06491]
107343512: neural cell adhesion molecule 1-like [K06491]
107343514: twitchin-like [K06491]
107337705: tumor necrosis factor receptor superfamily member 16-like [K02583]
107342765: tumor necrosis factor receptor superfamily member 16-like [K02583]
107352037: uncharacterized LOC107352037 [K02583]
107352076: tumor necrosis factor receptor superfamily member 16-like [K02583]

Name of this pathway: Virion - Ebolavirus, Lyssavirus and Morbillivirus - Acropora digitifera (stony coral)
KEGG pathway adf03265
Class: Genetic Information Processing > Information processing in viruses
